Ubiquinone biosynthesis in Acinetobacter apis

Class: Cofactor biosynthesis. Proteins placed by automatic annotation (unreviewed entries).

Member: chorismate lyase (EC 4.1.3.40). Genes: ubiC (SAMN05444584_0843, A0A217EF37)
  chorismate = 4-hydroxybenzoate + pyruvate [RHEA:16505]
Member: 4-hydroxybenzoate polyprenyltransferase (EC 2.5.1.39). Genes: ubiA (SAMN05444584_0842, A0A217EEI8)
  all-trans-octaprenyl diphosphate + 4-hydroxybenzoate = 4-hydroxy-3-(all-trans-octaprenyl)benzoate + diphosphate [RHEA:27782]
Member: 2-methoxy-6-polyprenyl-1,4-benzoquinol methylase (EC 2.1.1.201); demethylmenaquinone methyltransferase (EC 2.1.1.163). Genes: ubiE (SAMN05444584_1761, A0A217EHW4)
  a 2-methoxy-6-(all-trans-polyprenyl)benzene-1,4-diol + S-adenosyl-L-methionine = a 5-methoxy-2-methyl-3-(all-trans-polyprenyl)benzene-1,4-diol + S-adenosyl-L-homocysteine + H(+) [RHEA:28286]
  a 2-demethylmenaquinol + S-adenosyl-L-methionine = a menaquinol + S-adenosyl-L-homocysteine + H(+) [RHEA:42640]
Member: 3-demethylubiquinol 3-O-methyltransferase (EC 2.1.1.64); 2-polyprenyl-6-hydroxyphenol methylase (EC 2.1.1.222). Genes: ubiG (SAMN05444584_1633, A0A217EGP5)
  a 3-demethylubiquinol + S-adenosyl-L-methionine = a ubiquinol + S-adenosyl-L-homocysteine + H(+) [RHEA:44380]
  a 3-(all-trans-polyprenyl)benzene-1,2-diol + S-adenosyl-L-methionine = a 2-methoxy-6-(all-trans-polyprenyl)phenol + S-adenosyl-L-homocysteine + H(+) [RHEA:31411]
Member: 3-demethoxyubiquinol 3-hydroxylase (EC 1.14.99.60). Genes: coq7 (SAMN05444584_0720, A0A217EEJ0)
  a 5-methoxy-2-methyl-3-(all-trans-polyprenyl)benzene-1,4-diol + AH2 + O2 = a 3-demethylubiquinol + A + H2O [RHEA:50908]
Other members. Genes: SAMN05444584_0152 (A0A217ECI6), SAMN05444584_0153 (A0A217EDG3)
